Protein biosynthesis > organelle machinery > plastidial ribosome > large ribosomal subunit proteome > component psRPL29
Carica papaya, MapMan bin assignment (PLAZA 5.0)

Identifier: 17.7.2.1.25
Parent bin: Protein biosynthesis > organelle machinery > plastidial ribosome > large ribosomal subunit proteome

Genes assigned to this bin (1):
- Cpa.g.sc615.2
